1-deoxy-D-xylulose 5-phosphate biosynthesis in Trueperella bernardiae

Class: Metabolic intermediate biosynthesis. Proteins placed by automatic annotation (unreviewed entries).

Sub-pathway: 1-deoxy-D-xylulose 5-phosphate from D-glyceraldehyde 3-phosphate and pyruvate
Step 1 of 1: 1-deoxy-D-xylulose-5-phosphate synthase (EC 2.2.1.7). Genes: dxs (AQZ59_00230, A0A0W1KMR4)
  D-glyceraldehyde 3-phosphate + pyruvate + H(+) = 1-deoxy-D-xylulose 5-phosphate + CO2 [RHEA:12605]
